AGORA2 Salmonella enterica subsp enterica serovar Typhimurium ATCC 14028: ROS detoxification
Organism: Salmonella enterica subsp enterica serovar Typhimurium ATCC 14028
3 reactions and 7 genes.

1. Superoxide Dismutase (SPODM), EC 1.15.1.1
   2 H+ + 2 superoxide → Hydrogen peroxide + O2  (cytosol)
   Genes: Salmonella_enterica_subsp_enterica_serovar_Typhimurium_ATCC_14028.fna.RAST.CDS.4672 or Salmonella_enterica_subsp_enterica_serovar_Typhimurium_ATCC_14028.fna.RAST.CDS.1508 or (Salmonella_enterica_subsp_enterica_serovar_Typhimurium_ATCC_14028.fna.RAST.CDS.1517 or Salmonella_enterica_subsp_enterica_serovar_Typhimurium_ATCC_14028.fna.RAST.CDS.3053)

2. hydrogen peroxide reductase (thioredoxin) (THIORDXi), EC 1.11.1.7
   Hydrogen peroxide + Reduced thioredoxin → 2 H2O + Oxidized thioredoxin  (cytosol)
   Genes: Salmonella_enterica_subsp_enterica_serovar_Typhimurium_ATCC_14028.fna.RAST.CDS.4812

3. Hydrogen-Peroxide:Hydrogen-Peroxide Oxidoreductase Ec:1.11.1.6 (r0010)
   2 Hydrogen peroxide → 2 H2O + O2  (cytosol)
   Genes: Salmonella_enterica_subsp_enterica_serovar_Typhimurium_ATCC_14028.fna.RAST.CDS.1394 or Salmonella_enterica_subsp_enterica_serovar_Typhimurium_ATCC_14028.fna.RAST.CDS.4618